Organism: Brassica oleracea
Source: PlantRegMap (part 1 of 2)

Genes with the motif in their promoter (1980):
LOC106292165, LOC106292167, LOC106292189, LOC106292190, LOC106292196, LOC106292239, LOC106292242, LOC106292258, LOC106292369, LOC106292389, LOC106292433, LOC106292443, LOC106292444, LOC106292466, LOC106292473, LOC106292481, LOC106292510, LOC106292528, LOC106292543, LOC106292554, LOC106292564, LOC106292572, LOC106292596, LOC106292629, LOC106292667,
LOC106292698, LOC106292722, LOC106292725, LOC106292754, LOC106292756, LOC106292795, LOC106292819, LOC106292822, LOC106292856, LOC106292858, LOC106292899, LOC106292945, LOC106292965, LOC106293003, LOC106293031, LOC106293034, LOC106293043, LOC106293067, LOC106293076, LOC106293088, LOC106293091, LOC106293122, LOC106293158, LOC106293203, LOC106293249,
LOC106293286, LOC106293296, LOC106293298, LOC106293308, LOC106293327, LOC106293368, LOC106293385, LOC106293409, LOC106293481, LOC106293496, LOC106293502, LOC106293518, LOC106293528, LOC106293573, LOC106293588, LOC106293590, LOC106293624, LOC106293648, LOC106293659, LOC106293667, LOC106293686, LOC106293725, LOC106293731, LOC106293787, LOC106293891,
LOC106293902, LOC106293912, LOC106293917, LOC106293938, LOC106293941, LOC106293949, LOC106294048, LOC106294053, LOC106294085, LOC106294098, LOC106294135, LOC106294175, LOC106294180, LOC106294250, LOC106294297, LOC106294299, LOC106294334, LOC106294366, LOC106294386, LOC106294429, LOC106294463, LOC106294464, LOC106294483, LOC106294520, LOC106294587,
LOC106294593, LOC106294657, LOC106294679, LOC106294698, LOC106294741, LOC106294781, LOC106294927, LOC106294928, LOC106294945, LOC106294958, LOC106294966, LOC106295056, LOC106295059, LOC106295071, LOC106295085, LOC106295106, LOC106295123, LOC106295138, LOC106295144, LOC106295147, LOC106295159, LOC106295160, LOC106295172, LOC106295181, LOC106295195,
LOC106295212, LOC106295218, LOC106295234, LOC106295244, LOC106295298, LOC106295310, LOC106295329, LOC106295331, LOC106295353, LOC106295356, LOC106295357, LOC106295374, LOC106295381, LOC106295441, LOC106295451, LOC106295470, LOC106295471, LOC106295493, LOC106295513, LOC106295537, LOC106295540, LOC106295557, LOC106295579, LOC106295580, LOC106295593,
LOC106295595, LOC106295617, LOC106295688, LOC106295709, LOC106295717, LOC106295743, LOC106295744, LOC106295763, LOC106295765, LOC106295801, LOC106295849, LOC106295871, LOC106295880, LOC106295905, LOC106295918, LOC106295929, LOC106295971, LOC106295994, LOC106296001, LOC106296038, LOC106296052, LOC106296058, LOC106296069, LOC106296071, LOC106296202,
LOC106296214, LOC106296252, LOC106296357, LOC106296399, LOC106296404, LOC106296463, LOC106296491, LOC106296494, LOC106296508, LOC106296528, LOC106296534, LOC106296548, LOC106296552, LOC106296559, LOC106296562, LOC106296563, LOC106296573, LOC106296580, LOC106296588, LOC106296601, LOC106296624, LOC106296662, LOC106296691, LOC106296693, LOC106296708,
LOC106296713, LOC106296722, LOC106296725, LOC106296765, LOC106296775, LOC106296820, LOC106296856, LOC106296901, LOC106296902, LOC106297010, LOC106297012, LOC106297130, LOC106297139, LOC106297218, LOC106297251, LOC106297351, LOC106297450, LOC106297451, LOC106297476, LOC106297542, LOC106297545, LOC106297581, LOC106297589, LOC106297677, LOC106297702,
LOC106297707, LOC106297716, LOC106297753, LOC106297766, LOC106297767, LOC106297780, LOC106297792, LOC106297854, LOC106297867, LOC106297872, LOC106297903, LOC106297928, LOC106298053, LOC106298103, LOC106298163, LOC106298178, LOC106298194, LOC106298204, LOC106298271, LOC106298291, LOC106298298, LOC106298332, LOC106298352, LOC106298361, LOC106298378,
LOC106298384, LOC106298407, LOC106298420, LOC106298489, LOC106298537, LOC106298551, LOC106298553, LOC106298566, LOC106298618, LOC106298644, LOC106298645, LOC106298665, LOC106298674, LOC106298718, LOC106298725, LOC106298730, LOC106298751, LOC106298765, LOC106298797, LOC106298842, LOC106298843, LOC106298855, LOC106298859, LOC106299042, LOC106299065,
LOC106299081, LOC106299135, LOC106299159, LOC106299163, LOC106299166, LOC106299217, LOC106299360, LOC106299363, LOC106299367, LOC106299395, LOC106299396, LOC106299415, LOC106299417, LOC106299467, LOC106299493, LOC106299506, LOC106299572, LOC106299577, LOC106299746, LOC106299777, LOC106299850, LOC106299884, LOC106299902, LOC106299905, LOC106299916,
LOC106299917, LOC106299924, LOC106299957, LOC106299972, LOC106299978, LOC106299980, LOC106299997, LOC106300023, LOC106300036, LOC106300080, LOC106300096, LOC106300164, LOC106300165, LOC106300185, LOC106300187, LOC106300216, LOC106300217, LOC106300224, LOC106300230, LOC106300241, LOC106300280, LOC106300305, LOC106300319, LOC106300338, LOC106300361,
LOC106300387, LOC106300453, LOC106300457, LOC106300463, LOC106300497, LOC106300506, LOC106300511, LOC106300529, LOC106300540, LOC106300593, LOC106300609, LOC106300628, LOC106300649, LOC106300695, LOC106300724, LOC106300739, LOC106300740, LOC106300749, LOC106300761, LOC106300789, LOC106300798, LOC106300942, LOC106300957, LOC106301063, LOC106301161,
LOC106301231, LOC106301253, LOC106301408, LOC106301411, LOC106301430, LOC106301441, LOC106301451, LOC106301452, LOC106301467, LOC106301473, LOC106301517, LOC106301528, LOC106301530, LOC106301565, LOC106301572, LOC106301609, LOC106301613, LOC106301624, LOC106301663, LOC106301692, LOC106301695, LOC106301710, LOC106301800, LOC106301840, LOC106301876,
LOC106301903, LOC106301909, LOC106301961, LOC106301990, LOC106301991, LOC106302084, LOC106302098, LOC106302157, LOC106302292, LOC106302304, LOC106302306, LOC106302314, LOC106302327, LOC106302398, LOC106302403, LOC106302412, LOC106302421, LOC106302443, LOC106302460, LOC106302533, LOC106302538, LOC106302561, LOC106302647, LOC106302677, LOC106302719,
LOC106302748, LOC106302767, LOC106302770, LOC106302809, LOC106302869, LOC106302878, LOC106302917, LOC106302931, LOC106302961, LOC106302979, LOC106302982, LOC106302991, LOC106302998, LOC106303044, LOC106303095, LOC106303100, LOC106303137, LOC106303180, LOC106303210, LOC106303236, LOC106303243, LOC106303268, LOC106303272, LOC106303302, LOC106303344,
LOC106303423, LOC106303506, LOC106303521, LOC106303565, LOC106303604, LOC106303611, LOC106303637, LOC106303677, LOC106303696, LOC106303700, LOC106303721, LOC106303727, LOC106303746, LOC106303748, LOC106303774, LOC106303783, LOC106303798, LOC106303862, LOC106303875, LOC106303898, LOC106303905, LOC106304060, LOC106304077, LOC106304079, LOC106304089,
LOC106304122, LOC106304150, LOC106304183, LOC106304190, LOC106304220, LOC106304250, LOC106304266, LOC106304321, LOC106304345, LOC106304403, LOC106304408, LOC106304433, LOC106304523, LOC106304548, LOC106304583, LOC106304633, LOC106304641, LOC106304692, LOC106304693, LOC106304708, LOC106304721, LOC106304791, LOC106304824, LOC106304961, LOC106304970,
LOC106305011, LOC106305029, LOC106305068, LOC106305126, LOC106305136, LOC106305314, LOC106305315, LOC106305397, LOC106305535, LOC106305549, LOC106305559, LOC106305569, LOC106305641, LOC106305669, LOC106305670, LOC106305695, LOC106305729, LOC106305731, LOC106305769, LOC106305771, LOC106305790, LOC106305885, LOC106305901, LOC106305902, LOC106305915,
LOC106305930, LOC106305934, LOC106305977, LOC106306101, LOC106306106, LOC106306149, LOC106306206, LOC106306208, LOC106306213, LOC106306215, LOC106306216, LOC106306226, LOC106306232, LOC106306249, LOC106306254, LOC106306288, LOC106306364, LOC106306385, LOC106306389, LOC106306414, LOC106306425, LOC106306455, LOC106306458, LOC106306480, LOC106306559,
LOC106306584, LOC106306585, LOC106306588, LOC106306590, LOC106306629, LOC106306673, LOC106306697, LOC106306705, LOC106306720, LOC106306730, LOC106306735, LOC106306759, LOC106306789, LOC106306797, LOC106306808, LOC106306929, LOC106306942, LOC106306944, LOC106306953, LOC106306978, LOC106306993, LOC106307016, LOC106307039, LOC106307042, LOC106307056,
LOC106307102, LOC106307129, LOC106307177, LOC106307215, LOC106307282, LOC106307298, LOC106307302, LOC106307347, LOC106307410, LOC106307592, LOC106307604, LOC106307631, LOC106307671, LOC106307696, LOC106307751, LOC106307756, LOC106307759, LOC106307763, LOC106307783, LOC106307835, LOC106307847, LOC106307907, LOC106307913, LOC106307915, LOC106307957,
LOC106307971, LOC106307993, LOC106308011, LOC106308075, LOC106308082, LOC106308091, LOC106308108, LOC106308110, LOC106308123, LOC106308128, LOC106308261, LOC106308320, LOC106308325, LOC106308346, LOC106308348, LOC106308360, LOC106308420, LOC106308427, LOC106308441, LOC106308462, LOC106308495, LOC106308510, LOC106308511, LOC106308513, LOC106308527,
LOC106308551, LOC106308564, LOC106308596, LOC106308609, LOC106308613, LOC106308640, LOC106308646, LOC106308654, LOC106308674, LOC106308689, LOC106308708, LOC106308709, LOC106308726, LOC106308767, LOC106308777, LOC106308896, LOC106309039, LOC106309043, LOC106309187, LOC106309244, LOC106309257, LOC106309284, LOC106309311, LOC106309370, LOC106309431,
LOC106309459, LOC106309491, LOC106309544, LOC106309546, LOC106309592, LOC106309603, LOC106309644, LOC106309659, LOC106309667, LOC106309734, LOC106309750, LOC106309761, LOC106309767, LOC106309790, LOC106309792, LOC106309802, LOC106309814, LOC106309856, LOC106309871, LOC106309899, LOC106309920, LOC106309936, LOC106309945, LOC106309992, LOC106310003,
LOC106310040, LOC106310054, LOC106310059, LOC106310068, LOC106310074, LOC106310089, LOC106310090, LOC106310091, LOC106310126, LOC106310133, LOC106310145, LOC106310148, LOC106310185, LOC106310281, LOC106310523, LOC106310558, LOC106310573, LOC106310650, LOC106310713, LOC106310776, LOC106310782, LOC106310790, LOC106310815, LOC106310856, LOC106310875,
LOC106310919, LOC106310925, LOC106310969, LOC106310989, LOC106310994, LOC106311188, LOC106311197, LOC106311253, LOC106311261, LOC106311286, LOC106311351, LOC106311364, LOC106311412, LOC106311454, LOC106311465, LOC106311500, LOC106311547, LOC106311565, LOC106311581, LOC106311588, LOC106311589, LOC106311613, LOC106311654, LOC106311696, LOC106311698,
LOC106311704, LOC106311715, LOC106311721, LOC106311723, LOC106311724, LOC106311741, LOC106311764, LOC106311768, LOC106311769, LOC106311813, LOC106311840, LOC106311842, LOC106311844, LOC106311858, LOC106311875, LOC106311880, LOC106311906, LOC106311907, LOC106311926, LOC106311974, LOC106311996, LOC106312002, LOC106312030, LOC106312037, LOC106312058,
LOC106312071, LOC106312078, LOC106312079, LOC106312095, LOC106312118, LOC106312127, LOC106312203, LOC106312251, LOC106312275, LOC106312289, LOC106312292, LOC106312300, LOC106312301, LOC106312325, LOC106312354, LOC106312358, LOC106312414, LOC106312441, LOC106312453, LOC106312460, LOC106312463, LOC106312474, LOC106312543, LOC106312579, LOC106312606,
LOC106312633, LOC106312655, LOC106312656, LOC106312657, LOC106312659, LOC106312666, LOC106312686, LOC106312702, LOC106312717, LOC106312719, LOC106312727, LOC106312809, LOC106312860, LOC106312888, LOC106312948, LOC106312971, LOC106313022, LOC106313031, LOC106313064, LOC106313068, LOC106313071, LOC106313083, LOC106313114, LOC106313120, LOC106313140,
LOC106313147, LOC106313165, LOC106313203, LOC106313218, LOC106313264, LOC106313381, LOC106313392, LOC106313412, LOC106313415, LOC106313424, LOC106313426, LOC106313458, LOC106313482, LOC106313489, LOC106313498, LOC106313521, LOC106313537, LOC106313569, LOC106313595, LOC106313605, LOC106313626, LOC106313664, LOC106313668, LOC106313737, LOC106313742,
LOC106313759, LOC106313809, LOC106313842, LOC106313960, LOC106313975, LOC106314026, LOC106314043, LOC106314074, LOC106314139, LOC106314207, LOC106314235, LOC106314247, LOC106314314, LOC106314338, LOC106314484, LOC106314535, LOC106314570, LOC106314571, LOC106314583, LOC106314617, LOC106314694, LOC106314701, LOC106314755, LOC106314764, LOC106314765,
LOC106314779, LOC106314785, LOC106314838, LOC106314868, LOC106314870, LOC106314937, LOC106314960, LOC106314997, LOC106315046, LOC106315128, LOC106315136, LOC106315174, LOC106315180, LOC106315194, LOC106315213, LOC106315220, LOC106315247, LOC106315272, LOC106315307, LOC106315335, LOC106315379, LOC106315401, LOC106315478, LOC106315507, LOC106315567,
LOC106315574, LOC106315585, LOC106315614, LOC106315633, LOC106315687, LOC106315736, LOC106315744, LOC106315748, LOC106315756, LOC106315768, LOC106315803, LOC106315809, LOC106315812, LOC106315813, LOC106315843, LOC106315848, LOC106315859, LOC106315868, LOC106315903, LOC106315918, LOC106315945, LOC106315946, LOC106315952, LOC106315977, LOC106316052,
LOC106316078, LOC106316090, LOC106316092, LOC106316094, LOC106316139, LOC106316180, LOC106316221, LOC106316224, LOC106316272, LOC106316344, LOC106316350, LOC106316351, LOC106316378, LOC106316452, LOC106316530, LOC106316564, LOC106316591, LOC106316631, LOC106316661, LOC106316682, LOC106316722, LOC106316811, LOC106316815, LOC106316825, LOC106316856,
LOC106316880, LOC106316901, LOC106316942, LOC106316966, LOC106317008, LOC106317011, LOC106317054, LOC106317067, LOC106317091, LOC106317125, LOC106317129, LOC106317237, LOC106317249, LOC106317252, LOC106317277, LOC106317284, LOC106317288, LOC106317318, LOC106317342, LOC106317366, LOC106317388, LOC106317394, LOC106317403, LOC106317408, LOC106317722,
LOC106317729, LOC106317741, LOC106317743, LOC106317798, LOC106317818, LOC106317832, LOC106317836, LOC106317838, LOC106317870, LOC106317873, LOC106317892, LOC106317925, LOC106317926, LOC106317974, LOC106317977, LOC106317978, LOC106317980, LOC106318045, LOC106318049, LOC106318079, LOC106318097, LOC106318104, LOC106318117, LOC106318133, LOC106318170,
LOC106318175, LOC106318183, LOC106318197, LOC106318215, LOC106318223, LOC106318231, LOC106318249, LOC106318250, LOC106318260, LOC106318264, LOC106318273, LOC106318295, LOC106318300, LOC106318308, LOC106318313, LOC106318319, LOC106318348, LOC106318349, LOC106318351, LOC106318418, LOC106318422, LOC106318429, LOC106318454, LOC106318475, LOC106318477,
LOC106318478, LOC106318479, LOC106318547, LOC106318550, LOC106318551, LOC106318558, LOC106318559, LOC106318650, LOC106318672, LOC106318677, LOC106318735, LOC106318748, LOC106318757, LOC106318762, LOC106318830, LOC106318831, LOC106318867, LOC106318894, LOC106318897, LOC106318924, LOC106318928, LOC106318932, LOC106318934, LOC106318935, LOC106318950

Regulon: LOC106293745 targets
